L-phenylalanine biosynthesis in Brevibacillus invocatus

Class: Amino-acid biosynthesis. Proteins placed by automatic annotation (unreviewed entries).

Sub-pathway: phenylpyruvate from prephenate
Step 1 of 1: prephenate dehydratase (EC 4.2.1.51). Genes: pheA (EDM52_01940, A0A3M8CND1)
  prephenate + H(+) = 3-phenylpyruvate + CO2 + H2O [RHEA:21648]
